L-lysine degradation via saccharopine pathway in Cervus elaphus hippelaphus

Class: Amino-acid degradation. Proteins placed by automatic annotation (unreviewed entries).

Sub-pathway: glutaryl-CoA from L-lysine
Step 6 of 6: dihydrolipoyllysine-residue succinyltransferase (EC 2.3.1.61). Genes: Celaphus_00005986 (A0A212CUS9)
  N(6)-[(R)-dihydrolipoyl]-L-lysyl-[protein] + succinyl-CoA = N(6)-[(R)-S(8)-succinyldihydrolipoyl]-L-lysyl-[protein] + CoA [RHEA:15213]
